9305 (GEMsforTrophicLevels): Cholesterol biosynthesis 1 (Bloch pathway)
Organism: Sarcophilus harrisii
24 reactions and 20 genes.

- 2 H+ + HMG-CoA + 2 NADPH -> (R)-mevalonate + CoA + 2 NADP+ in the cytosol. HMR_1440 (EC 1.1.1.34), encoded by HMGCR. PMID 10698924, 11108725, 12454262, 3745272, 3883347.
- (R)-mevalonate + ATP -> (R)-5-phosphomevalonate + ADP + H+ in the cytosol. HMR_1445 (EC 2.7.1.36), encoded by MVK. PMID 1377680, 14730012, 11108725, 11111075, 12121718, 17180682, 7904598.
- (R)-5-diphosphomevalonate + ADP <-> (R)-5-phosphomevalonate + ATP in the cytosol. HMR_1448 (EC 2.7.4.2), encoded by PMVK. PMID 16519518, 14729858, 10191291, 11108725, 12121718, 17180682, 8663599.
- isopentenyl-pPP -> dimethylallyl-PP in the cytosol. HMR_1454 (EC 5.3.3.2), encoded by LOC100930022 or LOC111721254. PMID 8806705, 11108725, 12121718, 17180682.
- PPi + presqualene-PP <-> 2 farnesyl-PP in the cytosol. Farnesyl-Diphosphate:Farnesyl-Diphosphate Farnesyltransferase (EC 2.5.1.21), encoded by FDFT1. PMID 10896663, 11108725, 1527001, 17180682, 7864626, 8509416.
- H+ + NADPH + presqualene-PP -> NADP+ + PPi + squalene in the cytosol. Presqualene-Diphosphate Diphosphate-Lyase (Reducing, Squalene-Forming) (EC 2.5.1.21), encoded by FDFT1. PMID 10896663, 10449533, 1527001, 7864626, 8509416.
- H+ + NADPH + O2 + squalene -> H2O + NADP+ + squalene 2,3-oxide in the cytosol. HMR_1470 (EC 1.14.13.132), encoded by SQLE. PMID 10666321, 10484604, 11108725, 7946524, 8993542.
- squalene 2,3-oxide -> lanosterol in the cytosol. HMR_1473 (EC 5.4.99.7), encoded by LSS. PMID 8593458, 5918048, 10484604, 11108725, 7639730, 7946524, 8993542.
- H+ + lanosterol + NADPH + O2 -> 4,4-dimethyl-14alpha-hydroxymethyl-5alpha-cholesta-8,24-dien-3beta-ol + H2O + NADP+ in the cytosol. Sterol 14Alpha-Demethylase (EC 1.14.13.70), encoded by LOC100916047.
- 4,4-dimethyl-14alpha-hydroxymethyl-5alpha-cholesta-8,24-dien-3beta-ol + H+ + NADPH + O2 -> 4,4-dimethyl-14alpha-formyl-5alpha-cholesta-8,24-dien-3beta-ol + 2 H2O + NADP+ in the cytosol. Sterol 14Alpha-Demethylase (EC 1.14.13.70), encoded by LOC100916047.
- 4,4-dimethyl-14alpha-formyl-5alpha-cholesta-8,24-dien-3beta-ol + NADPH + O2 -> 4,4-dimethyl-5alpha-cholesta-8,14,24-trien-3beta-ol + formate + H2O + NADP+ in the cytosol. Sterol 14Alpha-Demethylase (EC 1.14.13.70), encoded by LOC100916047. PMID 11111101.
- 4,4-dimethyl-5alpha-cholesta-8,14,24-trien-3beta-ol + H+ + NADPH -> 14-demethyllanosterol + NADP+ in the cytosol. HMR_1484 (EC 1.3.1.70), encoded by LBR or TM7SF2. PMID 16784888, 11969204, 7946524.
- 14-demethyllanosterol + H+ + NADPH + O2 -> 4alpha-hydroxymethyl-4beta-methyl-5alpha-cholesta-8,24-dien-3beta-ol + H2O + NADP+ in the cytosol. Methylsterol Monooxygenase (EC 1.14.13.72), encoded by FAXDC2 or MSMO1.
- 4alpha-hydroxymethyl-4beta-methyl-5alpha-cholesta-8,24-dien-3beta-ol + H+ + NADPH + O2 -> 4alpha-formyl-4beta-methyl-5alpha-cholesta-8,24-dien-3beta-ol + 2 H2O + NADP+ in the cytosol. Methylsterol Monooxygenase (EC 1.14.13.72), encoded by FAXDC2 or MSMO1.
- 4alpha-formyl-4beta-methyl-5alpha-cholesta-8,24-dien-3beta-ol + H+ + NADPH + O2 -> 4alpha-carboxy-4beta-methyl-5alpha-cholesta-8,24-dien-3beta-ol + H2O + NADP+ in the cytosol. Methylsterol Monooxygenase (EC 1.14.13.72), encoded by FAXDC2 or MSMO1.
- 4alpha-carboxy-4beta-methyl-5alpha-cholesta-8,24-dien-3beta-ol + NADP+ -> 3-keto-4-methylzymosterol + CO2 + H+ + NADPH in the cytosol. 3Beta-Hydroxysteroid-4Alpha-Carboxylate 3-Dehydrogenase (Decarboxylating) (EC 1.1.1.170), encoded by ENSSHAG00000004546 or LOC100935086. PMID 10369263, 11969204, 12837764, 14506130, 7946524.
- 3-keto-4-methylzymosterol + 3 H+ + NADP+ <-> 4alpha-methylzymosterol + NADPH in the cytosol. 3Beta-Hydroxysteroid 3-Dehydrogenase (EC 1.1.1.270), encoded by HSD17B7. PMID 11969204, 10544267, 12732193, 12829805.
- 4alpha-methylzymosterol + H+ + NADPH + O2 -> 4alpha-hydroxymethyl-5alpha-cholesta-8,24-dien-3beta-ol + H2O + NADP+ in the cytosol. Methylsterol Monooxygenase (EC 1.14.13.72), encoded by FAXDC2 or MSMO1.
- 4alpha-hydroxymethyl-5alpha-cholesta-8,24-dien-3beta-ol + H+ + NADPH + O2 -> 4alpha-formyl-5alpha-cholesta-8,24-dien-3beta-ol + 2 H2O + NADP+ in the cytosol. Methylsterol Monooxygenase (EC 1.14.13.72), encoded by FAXDC2 or MSMO1.
- 4alpha-formyl-5alpha-cholesta-8,24-dien-3beta-ol + H+ + NADPH + O2 -> 4alpha-carboxy-5alpha-cholesta-8,24-dien-3beta-ol + H2O + NADP+ in the cytosol. Methylsterol Monooxygenase (EC 1.14.13.72), encoded by FAXDC2 or MSMO1.
- 5alpha-cholesta-8,24-dien-3-one + H+ + NADPH -> NADP+ + zymosterol in the cytosol. 3Beta-Hydroxysteroid 3-Dehydrogenase (EC 1.1.1.270), encoded by HSD17B7. PMID 11969204.
- 5alpha-cholesta-7,24-dien-3beta-ol + H+ + NADPH + O2 -> 7-dehydrodesmosterol + 2 H2O + NADP+ in the cytosol. HMR 1516 (EC 1.14.21.6), encoded by LOC116419258 or SC5D. PMID 12189593, 12812989, 11969204.
- 7-dehydrodesmosterol + H+ + NADPH -> desmosterol + NADP+ in the cytosol. HMR_1519 (EC 1.3.1.21), encoded by DHCR7. PMID 9465114, 15670717, 11111101.
- desmosterol + H+ + NADPH -> cholesterol + NADP+ in the cytosol. HMR_1526 (EC 1.3.1.72), encoded by DHCR24. PMID 11519011, 15670717, 7946524, 9465114.

Genes: HMGCR, MVK, PMVK, LOC100930022, LOC111721254, FDFT1, SQLE, LSS, LOC100916047, LBR, TM7SF2, FAXDC2, MSMO1, ENSSHAG00000004546, LOC100935086, HSD17B7, LOC116419258, SC5D, DHCR7, DHCR24